MapMan bin: Lipid metabolism > lipid trafficking > endoplasmic reticulum-plasma membrane lipid transfer > lipid transfer protein (ORP3a)
Species: Marchantia polymorpha
Database: MapMan bin assignment (MapMan store resource 538)
Identifier: 5.7.2.1
Parent bin: Lipid metabolism > lipid trafficking > endoplasmic reticulum-plasma membrane lipid transfer

Genes assigned to this bin (1):
- mapoly0020s0142
